One subsystem of AGORA2 Methylobacterium radiotolerans JCM 2831, a genome-scale metabolic model of Methylobacterium radiotolerans JCM 2831, version 2.01: 288 reactions (part 2 of 2).
Reactions are grouped by the subsystem they have in other AGORA2 strains.

reaction | equation | compartment | EC | gene rule | PMID
Glycyl-L-glutamate diffusion extracellular to periplasm | Glycyl-L-glutamate [extracellular] ⇌ Glycyl-L-glutamate [periplasm] | several | - | - | -
Glycyl-L-glutamate transport via ABC system, periplasmatic | ATP [cytoplasm] + Glycyl-L-glutamate [periplasm] + Water [cytoplasm] → ADP [cytoplasm] + Glycyl-L-glutamate [cytoplasm] + proton [cytoplasm] + hydrogenphosphate [cytoplasm] | several | - | - | -
Glycylleucine diffusion extracellular to periplasm | Glycylleucine [extracellular] ⇌ Glycylleucine [periplasm] | several | - | - | -
Transport of Glycylleucine by the Apical Pept1 Amino Acid Transporters, periplasmatic | Glycylleucine [periplasm] + proton [periplasm] → Glycylleucine [cytoplasm] + proton [cytoplasm] | several | - | - | -
Glycyl-L-methionine diffusion extracellular to periplasm | Glycyl-L-methionine [extracellular] ⇌ Glycyl-L-methionine [periplasm] | several | - | - | -
Glycyl-L-methionine transport via ABC system, periplasmatic | ATP [cytoplasm] + Glycyl-L-methionine [periplasm] + Water [cytoplasm] → ADP [cytoplasm] + Glycyl-L-methionine [cytoplasm] + proton [cytoplasm] + hydrogenphosphate [cytoplasm] | several | - | - | -
Glycylphenylalanine diffusion extracellular to periplasm | Glycylphenylalanine [extracellular] ⇌ Glycylphenylalanine [periplasm] | several | - | - | -
Glycyl-L-phenylalanine transport via ABC system, periplasmatic | ATP [cytoplasm] + Glycylphenylalanine [periplasm] + Water [cytoplasm] → ADP [cytoplasm] + Glycylphenylalanine [cytoplasm] + proton [cytoplasm] + hydrogenphosphate [cytoplasm] | several | - | - | -
Glycylproline diffusion extracellular to periplasm | Glycylproline [extracellular] ⇌ Glycylproline [periplasm] | several | - | - | -
Glycyl-L-proline transport via ABC system, periplasmatic | ATP [cytoplasm] + Glycylproline [periplasm] + Water [cytoplasm] → ADP [cytoplasm] + Glycylproline [cytoplasm] + proton [cytoplasm] + hydrogenphosphate [cytoplasm] | several | - | - | -
Glycyl-L-tyrosine diffusion extracellular to periplasm | Glycyl-L-tyrosine [extracellular] ⇌ Glycyl-L-tyrosine [periplasm] | several | - | - | -
Glycyl-L-tyrosine transport via ABC system, periplasmatic | ATP [cytoplasm] + Glycyl-L-tyrosine [periplasm] + Water [cytoplasm] → ADP [cytoplasm] + Glycyl-L-tyrosine [cytoplasm] + proton [cytoplasm] + hydrogenphosphate [cytoplasm] | several | - | - | -
Guanine diffusion extracellular to periplasm | Guanine [extracellular] ⇌ Guanine [periplasm] | several | - | - | -
guanine transport in via proton symport, periplasmatic | Guanine [periplasm] + proton [periplasm] → Guanine [cytoplasm] + proton [cytoplasm] | several | - | - | -
Water diffusion extracellular to periplasm | Water [extracellular] ⇌ Water [periplasm] | several | - | - | -
H2O Transport via Diffusion, periplasmatic | Water [periplasm] ⇌ Water [cytoplasm] | several | - | - | -
Malonate diffusion extracellular to periplasm | Malonate [extracellular] ⇌ Malonate [periplasm] | several | - | - | -
Transport of malonate [extraorganism-cytosol](secondary symport), periplasmatic | Malonate [periplasm] + Sodium [periplasm] ⇌ Malonate [cytoplasm] + Sodium [cytoplasm] | several | - | - | -
hexanesulfonate diffusion extracellular to periplasm | hexanesulfonate [extracellular] ⇌ hexanesulfonate [periplasm] | several | - | - | -
hexanesulfonate transport via ABC system, periplasmatic | ATP [cytoplasm] + Water [cytoplasm] + hexanesulfonate [periplasm] → ADP [cytoplasm] + proton [cytoplasm] + hexanesulfonate [cytoplasm] + hydrogenphosphate [cytoplasm] | several | - | - | -
L-histidine diffusion extracellular to periplasm | L-histidine [extracellular] ⇌ L-histidine [periplasm] | several | - | - | -
L-histidine transport via ABC system, periplasmatic | ATP [cytoplasm] + Water [cytoplasm] + L-histidine [periplasm] → ADP [cytoplasm] + proton [cytoplasm] + L-histidine [cytoplasm] + hydrogenphosphate [cytoplasm] | several | 3.6.3.21 | - | -
Hypoxanthine diffusion extracellular to periplasm | Hypoxanthine [extracellular] ⇌ Hypoxanthine [periplasm] | several | - | - | -
Hypoxanthine transport irreversible, periplasmatic | Hypoxanthine [periplasm] → Hypoxanthine [cytoplasm] | several | - | - | -
proton diffusion extracellular to periplasm | proton [extracellular] ⇌ proton [periplasm] | several | - | - | -
L-isoleucine diffusion extracellular to periplasm | L-isoleucine [extracellular] ⇌ L-isoleucine [periplasm] | several | - | - | -
L-isoleucine transport via ABC system, periplasmatic | ATP [cytoplasm] + Water [cytoplasm] + L-isoleucine [periplasm] → ADP [cytoplasm] + proton [cytoplasm] + L-isoleucine [cytoplasm] + hydrogenphosphate [cytoplasm] | several | - | - | -
Inosine diffusion extracellular to periplasm | Inosine [extracellular] ⇌ Inosine [periplasm] | several | - | - | -
Inosine Transport in via Proton Symport, Reversible, periplasmatic | proton [periplasm] + Inosine [periplasm] ⇌ proton [cytoplasm] + Inosine [cytoplasm] | several | - | - | -
Isethionic acid diffusion extracellular to periplasm | Isethionic acid [extracellular] ⇌ Isethionic acid [periplasm] | several | - | - | -
isethionate transport via ABC system, periplasmatic | ATP [cytoplasm] + Water [cytoplasm] + Isethionic acid [periplasm] → ADP [cytoplasm] + proton [cytoplasm] + Isethionic acid [cytoplasm] + hydrogenphosphate [cytoplasm] | several | - | - | -
potassium diffusion extracellular to periplasm | potassium [extracellular] ⇌ potassium [periplasm] | several | - | - | -
D-lactate diffusion extracellular to periplasm | D-lactate [extracellular] ⇌ D-lactate [periplasm] | several | - | - | -
D-Lactate Transport via Proton Symport, periplasmatic | proton [periplasm] + D-lactate [periplasm] ⇌ proton [cytoplasm] + D-lactate [cytoplasm] | several | - | - | -
L-lactate diffusion extracellular to periplasm | L-lactate [extracellular] ⇌ L-lactate [periplasm] | several | - | - | -
L-Lactate Reversible Transport via Proton Symport, periplasmatic | proton [periplasm] + L-lactate [periplasm] ⇌ proton [cytoplasm] + L-lactate [cytoplasm] | several | - | - | -
L-cysteate(1-) diffusion extracellular to periplasm | L-cysteate(1-) [extracellular] ⇌ L-cysteate(1-) [periplasm] | several | - | - | -
L-cysteate transport via ABC system, periplasmatic | L-cysteate(1-) [periplasm] + ATP [cytoplasm] + Water [cytoplasm] → L-cysteate(1-) [cytoplasm] + ADP [cytoplasm] + proton [cytoplasm] + hydrogenphosphate [cytoplasm] | several | - | - | -
L-leucine diffusion extracellular to periplasm | L-leucine [extracellular] ⇌ L-leucine [periplasm] | several | - | - | -
L-leucine transport via ABC system, periplasmatic | ATP [cytoplasm] + Water [cytoplasm] + L-leucine [periplasm] → ADP [cytoplasm] + proton [cytoplasm] + L-leucine [cytoplasm] + hydrogenphosphate [cytoplasm] | several | - | - | -
Maltohexaose diffusion extracellular to periplasm | Maltohexaose [extracellular] ⇌ Maltohexaose [periplasm] | several | - | - | -
maltohexaose transport via ABC system, periplasmatic | ATP [cytoplasm] + Water [cytoplasm] + Maltohexaose [periplasm] → ADP [cytoplasm] + proton [cytoplasm] + Maltohexaose [cytoplasm] + hydrogenphosphate [cytoplasm] | several | - | - | -
maltotriose diffusion extracellular to periplasm | maltotriose [extracellular] ⇌ maltotriose [periplasm] | several | - | - | -
Maltotriose transport via ABC system, periplasmatic | ATP [cytoplasm] + Water [cytoplasm] + maltotriose [periplasm] → ADP [cytoplasm] + proton [cytoplasm] + maltotriose [cytoplasm] + hydrogenphosphate [cytoplasm] | several | 3.6.3 | - | -
Maltose diffusion extracellular to periplasm | Maltose [extracellular] ⇌ Maltose [periplasm] | several | - | - | -
maltose transport via ABC system, periplasmatic | ATP [cytoplasm] + Water [cytoplasm] + Maltose [periplasm] → ADP [cytoplasm] + proton [cytoplasm] + Maltose [cytoplasm] + hydrogenphosphate [cytoplasm] | several | 3.6.3.19 | - | -
(S)-malate(2-) diffusion extracellular to periplasm | L-malate [extracellular] ⇌ L-malate [periplasm] | several | - | - | -
L-malate reversible transport via proton symport, periplasmatic | proton [periplasm] + L-malate [periplasm] ⇌ proton [cytoplasm] + L-malate [cytoplasm] | several | - | - | -
L-methionyl-L-alanine diffusion extracellular to periplasm | L-methionyl-L-alanine [extracellular] ⇌ L-methionyl-L-alanine [periplasm] | several | - | - | -
L-methionyl-L-alanine transport via ABC system, periplasmatic | ATP [cytoplasm] + Water [cytoplasm] + L-methionyl-L-alanine [periplasm] → ADP [cytoplasm] + proton [cytoplasm] + L-methionyl-L-alanine [cytoplasm] + hydrogenphosphate [cytoplasm] | several | - | - | -
L-methionine-R-sulfoxide diffusion extracellular to periplasm | L-methionine-R-sulfoxide [extracellular] ⇌ L-methionine-R-sulfoxide [periplasm] | several | - | - | -
L-methionine R-oxide transport via ABC system, periplasmatic | ATP [cytoplasm] + Water [cytoplasm] + L-methionine-R-sulfoxide [periplasm] → ADP [cytoplasm] + proton [cytoplasm] + L-methionine-R-sulfoxide [cytoplasm] + hydrogenphosphate [cytoplasm] | several | - | - | -
L-Methionine Sulfoxide diffusion extracellular to periplasm | L-Methionine Sulfoxide [extracellular] ⇌ L-Methionine Sulfoxide [periplasm] | several | - | - | -
L-methionine S-oxide transport via ABC system, periplasmatic | ATP [cytoplasm] + Water [cytoplasm] + L-Methionine Sulfoxide [periplasm] → ADP [cytoplasm] + proton [cytoplasm] + L-Methionine Sulfoxide [cytoplasm] + hydrogenphosphate [cytoplasm] | several | - | - | -
D-Methionine diffusion extracellular to periplasm | D-Methionine [extracellular] ⇌ D-Methionine [periplasm] | several | - | - | -
D-methionine transport via ABC system, periplasmatic | ATP [cytoplasm] + Water [cytoplasm] + D-Methionine [periplasm] → ADP [cytoplasm] + proton [cytoplasm] + D-Methionine [cytoplasm] + hydrogenphosphate [cytoplasm] | several | - | - | -
L-methionine diffusion extracellular to periplasm | L-methionine [extracellular] ⇌ L-methionine [periplasm] | several | - | - | -
magnesium diffusion extracellular to periplasm | magnesium [extracellular] ⇌ magnesium [periplasm] | several | - | - | -
magnesium transport via ABC system, periplasmatic | ATP [cytoplasm] + Water [cytoplasm] + magnesium [periplasm] → ADP [cytoplasm] + proton [cytoplasm] + magnesium [cytoplasm] + hydrogenphosphate [cytoplasm] | several | - | - | -
magnesium transport in/out via permease (no H+), periplasmatic | magnesium [cytoplasm] ⇌ magnesium [periplasm] | several | - | - | -
Menaquinone Secretion/ Uptake (Menaquinone 8), periplasmatic | Menaquinone 8 [cytoplasm] ⇌ Menaquinone 8 [periplasm] | several | - | - | -
Menaquinone 8 diffusion extracellular to periplasm | Menaquinone 8 [extracellular] ⇌ Menaquinone 8 [periplasm] | several | - | - | -
Mn2+ diffusion extracellular to periplasm | Mn2+ [extracellular] ⇌ Mn2+ [periplasm] | several | - | - | -
manganese transport in via proton symport, periplasmatic | proton [periplasm] + Mn2+ [periplasm] → proton [cytoplasm] + Mn2+ [cytoplasm] | several | - | - | -
3-(n-Morpholino)Propanesulfonic Acid diffusion extracellular to periplasm | 3-(n-Morpholino)Propanesulfonic Acid [extracellular] ⇌ 3-(n-Morpholino)Propanesulfonic Acid [periplasm] | several | - | - | -
MOPS transport via ABC system, periplasmatic | ATP [cytoplasm] + Water [cytoplasm] + 3-(n-Morpholino)Propanesulfonic Acid [periplasm] → ADP [cytoplasm] + proton [cytoplasm] + 3-(n-Morpholino)Propanesulfonic Acid [cytoplasm] + hydrogenphosphate [cytoplasm] | several | - | - | -
methanesulfonate diffusion extracellular to periplasm | methanesulfonate [extracellular] ⇌ methanesulfonate [periplasm] | several | - | - | -
methanesulfonate transport via ABC system (periplasm), periplasmatic | ATP [cytoplasm] + Water [cytoplasm] + methanesulfonate [periplasm] → ADP [cytoplasm] + proton [cytoplasm] + methanesulfonate [cytoplasm] + hydrogenphosphate [cytoplasm] | several | - | - | -
Nitrous oxide diffusion extracellular to periplasm | Nitrous oxide [extracellular] ⇌ Nitrous oxide [periplasm] | several | - | - | -
Nitrogen diffusion extracellular to periplasm | Nitrogen [extracellular] ⇌ Nitrogen [periplasm] | several | - | - | -
Sodium diffusion extracellular to periplasm | Sodium [extracellular] ⇌ Sodium [periplasm] | several | - | - | -
Nicotinic acid transport by proton symport reversible, periplasmatic | proton [cytoplasm] + Nicotinate [cytoplasm] ⇌ proton [periplasm] + Nicotinate [periplasm] | several | - | - | -
Nicotinate diffusion extracellular to periplasm | Nicotinate [extracellular] ⇌ Nicotinate [periplasm] | several | - | - | -
Sodium Proton Antiporter (H:Na Is 1:1), periplasmatic | proton [periplasm] + Sodium [cytoplasm] ⇌ proton [cytoplasm] + Sodium [periplasm] | several | - | - | -
Transport of Ammonium ion, periplasmatic | Ammonium [periplasm] ⇌ Ammonium [cytoplasm] | several | - | - | -
Ammonium diffusion extracellular to periplasm | Ammonium [extracellular] ⇌ Ammonium [periplasm] | several | - | - | -
nickel diffusion extracellular to periplasm | nickel [extracellular] ⇌ nickel [periplasm] | several | - | - | -
nickel transport via ABC system, periplasmatic | ATP [cytoplasm] + Water [cytoplasm] + nickel [periplasm] → ADP [cytoplasm] + proton [cytoplasm] + nickel [cytoplasm] + hydrogenphosphate [cytoplasm] | several | - | - | -
Nitrite diffusion extracellular to periplasm | Nitrite [extracellular] ⇌ Nitrite [periplasm] | several | - | - | -
Nitrate diffusion extracellular to periplasm | Nitrate [extracellular] ⇌ Nitrate [periplasm] | several | - | - | -
nitrate transport in via proton symport, periplasmatic | proton [periplasm] + Nitrate [periplasm] → proton [cytoplasm] + Nitrate [cytoplasm] | several | - | - | -
nitrate transport in via nitrite antiport, periplasmatic | Nitrite [cytoplasm] + Nitrate [periplasm] → Nitrite [periplasm] + Nitrate [cytoplasm] | several | - | - | -
O2 diffusion extracellular to periplasm | O2 [extracellular] ⇌ O2 [periplasm] | several | - | - | -
O2 Transport (Diffusion), periplasmatic | O2 [periplasm] ⇌ O2 [cytoplasm] | several | - | - | -
octadecanoate (n-C18:0) diffusion extracellular to periplasm | octadecanoate (n-C18:0) [extracellular] ⇌ octadecanoate (n-C18:0) [periplasm] | several | - | - | -
Octadecanoate transport via proton symport, periplasmatic | proton [periplasm] + octadecanoate (n-C18:0) [periplasm] → proton [cytoplasm] + octadecanoate (n-C18:0) [cytoplasm] | several | - | - | -
Oxalate secretion by diffusion, periplasmatic | oxalate(2-) [cytoplasm] → oxalate(2-) [periplasm] | several | - | - | -
oxalate(2-) diffusion extracellular to periplasm | oxalate(2-) [extracellular] ⇌ oxalate(2-) [periplasm] | several | - | - | -
Protoheme diffusion extracellular to periplasm | Protoheme [extracellular] ⇌ Protoheme [periplasm] | several | - | - | -
Heme transport via ABC system, periplasmatic | ATP [cytoplasm] + Water [cytoplasm] + Protoheme [periplasm] → ADP [cytoplasm] + proton [cytoplasm] + Protoheme [cytoplasm] + hydrogenphosphate [cytoplasm] | several | - | - | -
L-phenylalanine diffusion extracellular to periplasm | L-phenylalanine [extracellular] ⇌ L-phenylalanine [periplasm] | several | - | - | -
Pimelate diffusion extracellular to periplasm | Pimelate [extracellular] ⇌ Pimelate [periplasm] | several | - | - | -
pimelate transport via diffusion, reversible, periplasmatic | Pimelate [periplasm] ⇌ Pimelate [cytoplasm] | several | - | - | -
phosphate transport via ABC system, periplasmatic | ATP [cytoplasm] + Water [cytoplasm] + hydrogenphosphate [periplasm] → ADP [cytoplasm] + proton [cytoplasm] + 2 hydrogenphosphate [cytoplasm] | several | - | - | -
Transport of Orthophosphate, periplasmatic | proton [periplasm] + hydrogenphosphate [periplasm] ⇌ proton [cytoplasm] + hydrogenphosphate [cytoplasm] | several | - | - | -
hydrogenphosphate diffusion extracellular to periplasm | hydrogenphosphate [extracellular] ⇌ hydrogenphosphate [periplasm] | several | - | - | -
propionate diffusion extracellular to periplasm | Propionate [extracellular] ⇌ Propionate [periplasm] | several | - | - | -
propionate transport in via proton symport irreversible, periplasmatic | proton [periplasm] + Propionate [periplasm] → proton [cytoplasm] + Propionate [cytoplasm] | several | - | - | -
Propionate transport via proton symport reversible, periplasmatic | proton [cytoplasm] + Propionate [cytoplasm] ⇌ proton [periplasm] + Propionate [periplasm] | several | - | - | -
Diphosphate export via proton symport, periplasmatic | proton [cytoplasm] + Diphosphate [cytoplasm] → proton [periplasm] + Diphosphate [periplasm] | several | - | - | -
Diphosphate diffusion extracellular to periplasm | Diphosphate [extracellular] ⇌ Diphosphate [periplasm] | several | - | - | -
Phenylpropanoate diffusion extracellular to periplasm | Phenylpropanoate [extracellular] ⇌ Phenylpropanoate [periplasm] | several | - | - | -
L-proline diffusion extracellular to periplasm | L-proline [extracellular] ⇌ L-proline [periplasm] | several | - | - | -
Transport of Proline via Pat4, periplasmatic | L-proline [periplasm] ⇌ L-proline [cytoplasm] | several | - | - | -
L proline transport in via proton symport, periplasmatic | proton [periplasm] + L-proline [periplasm] → proton [cytoplasm] + L-proline [cytoplasm] | several | - | - | -
Putrescine diffusion extracellular to periplasm | Putrescine [extracellular] ⇌ Putrescine [periplasm] | several | - | - | -
Putrescine-ABC transport, periplasmatic | ATP [cytoplasm] + Water [cytoplasm] + Putrescine [periplasm] → ADP [cytoplasm] + proton [cytoplasm] + hydrogenphosphate [cytoplasm] + Putrescine [cytoplasm] | several | 3.6.3.31 | - | -
Pyridoxamine diffusion extracellular to periplasm | Pyridoxamine [extracellular] ⇌ Pyridoxamine [periplasm] | several | - | - | -
Pyridoxamine transport via ECF transporter, periplasmatic | ATP [cytoplasm] + Water [cytoplasm] + Pyridoxamine [periplasm] → ADP [cytoplasm] + proton [cytoplasm] + hydrogenphosphate [cytoplasm] + Pyridoxamine [cytoplasm] | several | - | - | -
Pyridoxine diffusion extracellular to periplasm | Pyridoxine [extracellular] ⇌ Pyridoxine [periplasm] | several | - | - | -
Pyridoxine transport via ECF transporter, periplasmatic | ATP [cytoplasm] + Water [cytoplasm] + Pyridoxine [periplasm] → ADP [cytoplasm] + proton [cytoplasm] + hydrogenphosphate [cytoplasm] + Pyridoxine [cytoplasm] | several | - | - | -
Pyridoxal diffusion extracellular to periplasm | Pyridoxal [extracellular] ⇌ Pyridoxal [periplasm] | several | - | - | -
Pyridoxal transport via ECF transporter, periplasmatic | ATP [cytoplasm] + Water [cytoplasm] + Pyridoxal [periplasm] → ADP [cytoplasm] + proton [cytoplasm] + hydrogenphosphate [cytoplasm] + Pyridoxal [cytoplasm] | several | - | - | -
pyruvate diffusion extracellular to periplasm | Pyruvate [extracellular] ⇌ Pyruvate [periplasm] | several | - | - | -
Transport of Pyruvate Reversible via Proton Symport, periplasmatic | proton [periplasm] + Pyruvate [periplasm] ⇌ proton [cytoplasm] + Pyruvate [cytoplasm] | several | - | - | -
sulfate diffusion extracellular to periplasm | sulfate [extracellular] ⇌ sulfate [periplasm] | several | - | - | -
sulfate transport in via proton symport, periplasmatic | proton [periplasm] + sulfate [periplasm] ⇌ proton [cytoplasm] + sulfate [cytoplasm] | several | - | - | -
sulfate transport via ABC system, periplasmatic | ATP [cytoplasm] + Water [cytoplasm] + sulfate [periplasm] → ADP [cytoplasm] + proton [cytoplasm] + hydrogenphosphate [cytoplasm] + sulfate [cytoplasm] | several | 3.6.3.25 | - | -
Spermidine diffusion extracellular to periplasm | Spermidine [extracellular] ⇌ Spermidine [periplasm] | several | - | - | -
spermidine transport via ABC system, periplasmatic | ATP [cytoplasm] + Water [cytoplasm] + Spermidine [periplasm] → ADP [cytoplasm] + proton [cytoplasm] + hydrogenphosphate [cytoplasm] + Spermidine [cytoplasm] | several | 3.6.3.31 | - | -
Dopamine transport out via proton symport, periplasmatic | proton [cytoplasm] + Serotonin [cytoplasm] → proton [periplasm] + Serotonin [periplasm] | several | - | - | -
serotonin(1+) diffusion extracellular to periplasm | Serotonin [extracellular] ⇌ Serotonin [periplasm] | several | - | - | -
Succinate diffusion extracellular to periplasm | Succinate [extracellular] ⇌ Succinate [periplasm] | several | - | - | -
succinate transport via proton symport, periplasmatic | proton [periplasm] + Succinate [periplasm] ⇌ proton [cytoplasm] + Succinate [cytoplasm] | several | - | - | -
sulfoacetate diffusion extracellular to periplasm | sulfoacetate [extracellular] ⇌ sulfoacetate [periplasm] | several | - | - | -
sulfoacetate transport via ABC system, periplasmatic | ATP [cytoplasm] + Water [cytoplasm] + sulfoacetate [periplasm] → ADP [cytoplasm] + proton [cytoplasm] + hydrogenphosphate [cytoplasm] + sulfoacetate [cytoplasm] | several | - | - | -
Taurine diffusion extracellular to periplasm | Taurine [extracellular] ⇌ Taurine [periplasm] | several | - | - | -
taurine transport via ABC system, periplasmatic | ATP [cytoplasm] + Water [cytoplasm] + Taurine [periplasm] → ADP [cytoplasm] + proton [cytoplasm] + hydrogenphosphate [cytoplasm] + Taurine [cytoplasm] | several | 3.6.3.36 | - | -
Thymidine diffusion extracellular to periplasm | Thymidine [extracellular] ⇌ Thymidine [periplasm] | several | - | - | -
Thymidine Transport in via Proton Symport Reversible, periplasmatic | proton [periplasm] + Thymidine [periplasm] ⇌ proton [cytoplasm] + Thymidine [cytoplasm] | several | - | - | -
Tryptamine transport out via proton symport, periplasmatic | proton [cytoplasm] + Tryptamine [cytoplasm] → proton [periplasm] + Tryptamine [periplasm] | several | - | - | -
Tryptamine diffusion extracellular to periplasm | Tryptamine [extracellular] ⇌ Tryptamine [periplasm] | several | - | - | -
thiosulfate(2-) diffusion extracellular to periplasm | thiosulfate(2-) [extracellular] ⇌ thiosulfate(2-) [periplasm] | several | - | - | -
thiosulfate transport via ABC system, periplasmatic | ATP [cytoplasm] + Water [cytoplasm] + thiosulfate(2-) [periplasm] → ADP [cytoplasm] + proton [cytoplasm] + hydrogenphosphate [cytoplasm] + thiosulfate(2-) [cytoplasm] | several | 3.6.3.25 | - | -
tetradecanoate (n-C14:0) diffusion extracellular to periplasm | tetradecanoate (n-C14:0) [extracellular] ⇌ tetradecanoate (n-C14:0) [periplasm] | several | - | - | -
Tetradecanoate transport via proton symport, periplasmatic | proton [periplasm] + tetradecanoate (n-C14:0) [periplasm] → proton [cytoplasm] + tetradecanoate (n-C14:0) [cytoplasm] | several | - | - | -
Uridine diffusion extracellular to periplasm | Uridine [extracellular] ⇌ Uridine [periplasm] | several | - | - | -
Uridine Transport in via Proton Symport Reversible, periplasmatic | proton [periplasm] + Uridine [periplasm] ⇌ proton [cytoplasm] + Uridine [cytoplasm] | several | - | - | -
L-valine diffusion extracellular to periplasm | L-valine [extracellular] ⇌ L-valine [periplasm] | several | - | - | -
L-valine transport via ABC system, periplasmatic | ATP [cytoplasm] + Water [cytoplasm] + L-valine [periplasm] → ADP [cytoplasm] + proton [cytoplasm] + hydrogenphosphate [cytoplasm] + L-valine [cytoplasm] | several | - | - | -
Xanthine diffusion extracellular to periplasm | Xanthine [extracellular] ⇌ Xanthine [periplasm] | several | - | - | -
xanthine transport in via proton symport, periplasmatic | proton [periplasm] + Xanthine [periplasm] → proton [cytoplasm] + Xanthine [cytoplasm] | several | - | - | -
aldehydo-D-xylose diffusion extracellular to periplasm | aldehydo-D-xylose [extracellular] ⇌ aldehydo-D-xylose [periplasm] | several | - | - | -
D-xylose transport via ABC system, periplasmatic | ATP [cytoplasm] + Water [cytoplasm] + aldehydo-D-xylose [periplasm] → ADP [cytoplasm] + proton [cytoplasm] + hydrogenphosphate [cytoplasm] + aldehydo-D-xylose [cytoplasm] | several | - | - | -

Subsystem: Transport, periplasmatic